Pyrimidine biosynthesis in Acidisoma PAMC 29798

Genome GCF_030252425.1 (Alphaproteobacteria); 9 of 10 orthologous groups present.

- PyrB, Asparta (COG0540; Hte carbamoyltransferase, catalytic subunit): QP803_RS05585 (WP_284946769.1, 311 aa)
- AllB, Dihydroorotase (COG0044; EC 3.5.2.3): QP803_RS00420 (WP_284945715.1, 475 aa), QP803_RS05580 (WP_284946768.1, 431 aa), QP803_RS06295 (WP_284946933.1, 478 aa), QP803_RS09325 (WP_284947490.1, 441 aa), QP803_RS14795 (WP_284944244.1, 487 aa), QP803_RS17440 (WP_284944749.1, 488 aa), QP803_RS22115 (WP_284948141.1, 476 aa)
- PyrD, Dihydroorotate dehydrogenase (COG0167; EC 1.3.5.2): QP803_RS06305 (WP_284946934.1, 432 aa), QP803_RS11120 (WP_284943553.1, 335 aa), QP803_RS20435 (WP_284945309.1, 352 aa)
- PyrE, Orotate phosphoribosyltransferase (COG0461; EC 2.4.2.10): QP803_RS07510 (WP_284947163.1, 242 aa)
- PyrF, Orotidine-5'-phosphate decarboxylase (COG0284; EC 4.1.1.23): QP803_RS15390 (WP_284944357.1, 228 aa)
- Adk, Adenylate kinase (COG0563; EC 2.7.4.3): QP803_RS18480 (WP_284944950.1, 228 aa)
- PyrH, Uridylate kinase (COG0528; EC 2.7.4.22): QP803_RS12835 (WP_284943866.1, 240 aa)
- Ndk, Nucleoside diphosphate kinase (COG0105; EC 2.7.4.6): QP803_RS00775 (WP_284947785.1, 140 aa)
- PyrG, CTP synthase (UTP-ammonia lyase) (COG0504; EC 6.3.4.2): QP803_RS06965 (WP_284947058.1, 543 aa)
Not found in this genome: PyrC (COG0418)
